L-leucine biosynthesis in Bordetella genomosp. 5

Class: Amino-acid biosynthesis. Proteins placed by automatic annotation (unreviewed entries).

Sub-pathway: L-leucine from 3-methyl-2-oxobutanoate
Step 1 of 4: 2-isopropylmalate synthase (EC 2.3.3.13). Genes: leuA (CAL25_01500, A0A261TZI9)
  3-methyl-2-oxobutanoate + acetyl-CoA + H2O = (2S)-2-isopropylmalate + CoA + H(+) [RHEA:21524]
Step 2 of 4: 3-isopropylmalate dehydratase (EC 4.2.1.33). Genes: leuD (CAL25_24245, A0A261SZM3), leuC (CAL25_24250, A0A261T118), leuC (CAL25_05655, A0A261TUV7), leuD (CAL25_05660, A0A261TUY4)
  (2R,3S)-3-isopropylmalate = (2S)-2-isopropylmalate [RHEA:32287]
Step 3 of 4: 3-isopropylmalate dehydrogenase (EC 1.1.1.85). Genes: leuB (CAL25_05665, A0A261TWU4)
  (2R,3S)-3-isopropylmalate + NAD(+) = 4-methyl-2-oxopentanoate + CO2 + NADH [RHEA:32271]
Step 4 of 4: branched-chain-amino-acid transaminase (EC 2.6.1.42). Genes: CAL25_22055 (A0A261T9D2)
  L-leucine + 2-oxoglutarate = 4-methyl-2-oxopentanoate + L-glutamate [RHEA:18321]
  L-isoleucine + 2-oxoglutarate = (S)-3-methyl-2-oxopentanoate + L-glutamate [RHEA:24801]
  L-valine + 2-oxoglutarate = 3-methyl-2-oxobutanoate + L-glutamate [RHEA:24813]
Step 4 of 4: branched-chain-amino-acid transaminase (EC 2.6.1.42). Genes: CAL25_04555 (A0A261TYY0)
  L-isoleucine + 2-oxoglutarate = (S)-3-methyl-2-oxopentanoate + L-glutamate [RHEA:24801]
  L-leucine + 2-oxoglutarate = 4-methyl-2-oxopentanoate + L-glutamate [RHEA:18321]
  L-valine + 2-oxoglutarate = 3-methyl-2-oxobutanoate + L-glutamate [RHEA:24813]
